A KEGG organism pathway
Organism: Histoplasma mississippiense (Eukaryotes > Fungi > Ascomycetes > Eurotiomycetes)
Genes are placed on KEGG's reference pathway by orthology. The organism may not use every step.

[Genes]
* HCAG_03345: casein kinase II beta 2 subunit [K03115]
* HCAG_08946: casein kinase II beta subunit [K03115]
* HCAG_02763: casein kinase [K03097; EC 2.7.11.1]
* HCAG_03539: hypothetical protein [K14544]
* HCAG_04413: RRP7 superfamily domain-containing protein [K14545]
* HCAG_01688: hypothetical protein [K14546]
* HCAG_07980: hypothetical protein [K14548]
* HCAG_08862: hypothetical protein [K14549]
* HCAG_05175: hypothetical protein [K14550]
* HCAG_03549: hypothetical protein [K14552]
* HCAG_09276: hypothetical protein [K14553]
* HCAG_07646: hypothetical protein [K14554]
* HCAG_04202: hypothetical protein [K14555]
* HCAG_04707: hypothetical protein [K14556]
* HCAG_05451: hypothetical protein [K14557]
* HCAG_00460: periodic tryptophan protein 2 [K14558]
* HCAG_07899: hypothetical protein [K14559]
* HCAG_09093: hypothetical protein [K14559]
* HCAG_00750: U3 small nucleolar ribonucleoprotein protein IMP4 [K14561]
* HCAG_02340: fibrillarin [K14563; EC 2.1.1.-]
* HCAG_05421: similar to nucleolar protein NOP56 [K14564]
* HCAG_02435: nucleolar protein NOP58 [K14565]
* HCAG_04171: small nucleolar ribonucleoprotein SNU13 [K12845]
* HCAG_03047: centromere/microtubule-binding protein cbf5 [K11131; EC 5.4.99.-]
* HCAG_05011: ribosome biogenesis protein Nhp2 [K11129]
* HCAG_05315: hypothetical protein [K11128]
* HCAG_00605: H/ACA ribonucleoprotein complex subunit 3 [K11130]
* HCAG_07649: similar to CGI-35 protein [K14566]
* HCAG_06029: hypothetical protein [K14567]
* HCAG_06916: hypothetical protein [K03685; EC 3.1.26.3]
* HCAG_01259: nucleolar essential protein 1 [K14568; EC 2.1.1.260]
* HCAG_05984: ribosome biogenesis protein BMS1 [K14569]
* HCAG_04803: hypothetical protein [K14521; EC 2.3.1.-]
* HCAG_02749: hypothetical protein [K11108]
* HCAG_03189: hypothetical protein [K01164; EC 3.1.26.5]
* HCAG_00903: hypothetical protein [K03538; EC 3.1.26.5]
* HCAG_04935: hypothetical protein [K03537; EC 3.1.26.5]
* HCAG_05386: hypothetical protein [K14526; EC 3.1.26.5]
* HCAG_08374: hypothetical protein [K14528; EC 3.1.26.5]
* HCAG_02762: hypothetical protein [K03539; EC 3.1.26.5]
* HCAG_04988: hypothetical protein [K14570; EC 3.1.-.-]
* HCAG_08292: hypothetical protein [K14570; EC 3.1.-.-]
* HCAG_08809: hypothetical protein [K13288; EC 3.1.-.-]
* HCAG_00485: hypothetical protein [K12618; EC 3.1.13.-]
* HCAG_07076: nucleolar GTP-binding protein 2 [K14537]
* HCAG_03419: hypothetical protein [K14538]
* HCAG_01967: ribosome biogenesis ATPase RIX7 [K14571]
* HCAG_03898: hypothetical protein [K14572]
* HCAG_08951: hypothetical protein [K14573]
* HCAG_00604: hypothetical protein [K11883]
* HCAG_05361: casein kinase I isoform delta [K14758; EC 2.7.11.1]
* HCAG_05187: GTP-binding nuclear protein GSP1/Ran [K07936]
* HCAG_06514: 60S ribosomal export protein NMD3 [K07562]
* HCAG_04245: hypothetical protein [K14285]
* HCAG_08665: hypothetical protein [K14574]
* HCAG_02508: similar to translocation elongation factor [K14536; EC 3.6.5.-]
* HCAG_09043: hypothetical protein [K14539; EC 3.6.1.-]
* HCAG_07661: hypothetical protein [K14575]
* HCAG_03103: POS9-activating factor FAP7 [K18532; EC 2.7.4.3]
* HCAG_03862: similar to extragenic suppressor of the bimD6 mutation [K07178; EC 2.7.11.1]
* HCAG_02665: hypothetical protein [K07179; EC 2.7.11.1]

The pathway described above: Ribosome biogenesis in eukaryotes - Histoplasma mississippiense
KEGG pathway aje03008
Class: Genetic Information Processing > Translation
